# Photosynthesis > photophosphorylation > ATP synthase complex

Organism: Zea mays
Source: MapMan bin assignment (MapMan store resource 537)

Photosynthesis > photophosphorylation > ATP synthase complex > membrane CF0 subcomplex (5):
LOC100282566, atpI, grmzm5g875287, atpF, atpH

Photosynthesis > photophosphorylation > ATP synthase complex > peripheral CF1 subcomplex (10):
- atpA (ATP synthase CF1 alpha subunit)
- atpB (ATP synthase CF1 beta subunit)
- atpE (ATP synthase CF1 epsilon subunit)
- grmzm5g808402
- LOC100281924 (ATP synthase delta chain)
- LOC100284505 (ATP synthase chloroplast subunit2)
- LOC103627748 (ATP synthase delta chain, chloroplastic)
- LOC103649250 (ATP synthase subunit gamma, chloroplastic-like)
- Zm00001d000277
- Zm00001d006403

Photosynthesis > photophosphorylation > ATP synthase complex > assembly (5):
- LOC100194108 (uncharacterized LOC100194108)
- LOC100276396 (uncharacterized LOC100276396)
- LOC100384340 (uncharacterized LOC100384340)
- LOC100501372 (uncharacterized LOC100501372)
- Zm00001d006206

Identifier: 1.1.9
Parent bin: Photosynthesis > photophosphorylation
Child terms with annotated genes: Photosynthesis > photophosphorylation > ATP synthase complex > membrane CF0 subcomplex (5); Photosynthesis > photophosphorylation > ATP synthase complex > peripheral CF1 subcomplex (10); Photosynthesis > photophosphorylation > ATP synthase complex > assembly (5)
